Organism: Homo sapiens
Evidence: text mining, prediction, high-throughput screens or automatic expansion of pathway diagrams; not curated as such by hand

Text-mined or predicted regulation:
- Transcription factors without a cited paper, each regulates transcription of [this gene product]: CEBPA, CTCF, FOS, FOXA1, HNF4A, SPI1, STAT1 [PAZAR, DoRothEA confidence D]; E2F1, E2F4 [ENCODE-proximal]; POU2F1 [ReMap, DoRothEA confidence D]; THAP11 [HOCOMOCO, ReMap, DoRothEA confidence C]

Target: LMBRD2
Identifier: Q68DH5
Protein name: G protein-coupled receptor-associated protein LMBRD2